Regulon: gene11344-v1.0-hybrid targets
Species: Fragaria vesca
Database: PlantRegMap
Method: promoter scan with the factor's binding motif, no further support

Genes with the motif in their promoter (514):
gene27229-v1.0-hybrid, gene09095-v1.0-hybrid, gene06116-v1.0-hybrid, gene04254-v1.0-hybrid, gene25764-v1.0-hybrid, gene16163-v1.0-hybrid, gene22797-v1.0-hybrid, gene31665-v1.0-hybrid, gene01734-v1.0-hybrid, gene20504-v1.0-hybrid, gene33915-v1.0-hybrid, gene07810-v1.0-hybrid, gene08893-v1.0-hybrid, gene01482-v1.0-hybrid, gene03129-v1.0-hybrid, gene00395-v1.0-hybrid, gene34056-v1.0-hybrid, gene14869-v1.0-hybrid, gene31937-v1.0-hybrid, gene09313-v1.0-hybrid, gene15520-v1.0-hybrid, gene09370-v1.0-hybrid, gene30090-v1.0-hybrid, gene17699-v1.0-hybrid, gene35232-v1.0-hybrid,
gene14350-v1.0-hybrid, gene17933-v1.0-hybrid, gene18766-v1.0-hybrid, gene29016-v1.0-hybrid, gene01073-v1.0-hybrid, gene02373-v1.0-hybrid, gene09705-v1.0-hybrid, gene34979-v1.0-hybrid, gene16492-v1.0-hybrid, gene10381-v1.0-hybrid, gene05920-v1.0-hybrid, gene27583-v1.0-hybrid, gene29622-v1.0-hybrid, gene14994-v1.0-hybrid, gene34377-v1.0-hybrid, gene16779-v1.0-hybrid, gene25780-v1.0-hybrid, gene28584-v1.0-hybrid, gene11165-v1.0-hybrid, gene22999-v1.0-hybrid, gene17012-v1.0-hybrid, gene17371-v1.0-hybrid, gene09848-v1.0-hybrid, gene00725-v1.0-hybrid, gene18163-v1.0-hybrid,
gene06621-v1.0-hybrid, gene02007-v1.0-hybrid, gene32236-v1.0-hybrid, gene11552-v1.0-hybrid, gene11546-v1.0-hybrid, gene25879-v1.0-hybrid, gene01526-v1.0-hybrid, gene04506-v1.0-hybrid, gene10357-v1.0-hybrid, gene19270-v1.0-hybrid, gene10471-v1.0-hybrid, gene23378-v1.0-hybrid, gene04353-v1.0-hybrid, gene30976-v1.0-hybrid, gene30977-v1.0-hybrid, gene13508-v1.0-hybrid, gene00216-v1.0-hybrid, gene00170-v1.0-hybrid, gene15494-v1.0-hybrid, gene11597-v1.0-hybrid, gene13022-v1.0-hybrid, gene23580-v1.0-hybrid, gene09167-v1.0-hybrid, gene21305-v1.0-hybrid, gene28141-v1.0-hybrid,
gene22129-v1.0-hybrid, gene18277-v1.0-hybrid, gene28147-v1.0-hybrid, gene19581-v1.0-hybrid, gene21953-v1.0-hybrid, gene11275-v1.0-hybrid, gene22141-v1.0-hybrid, gene22884-v1.0-hybrid, gene30773-v1.0-hybrid, gene34004-v1.0-hybrid, gene02384-v1.0-hybrid, gene12034-v1.0-hybrid, gene29240-v1.0-hybrid, gene02533-v1.0-hybrid, gene08531-v1.0-hybrid, gene29002-v1.0-hybrid, gene12259-v1.0-hybrid, gene14514-v1.0-hybrid, gene07945-v1.0-hybrid, gene13180-v1.0-hybrid, gene05882-v1.0-hybrid, gene11789-v1.0-hybrid, gene02660-v1.0-hybrid, gene00186-v1.0-hybrid, gene11309-v1.0-hybrid,
gene20482-v1.0-hybrid, gene26291-v1.0-hybrid, gene04180-v1.0-hybrid, gene00317-v1.0-hybrid, gene05702-v1.0-hybrid, gene29325-v1.0-hybrid, gene09081-v1.0-hybrid, gene01982-v1.0-hybrid, gene21553-v1.0-hybrid, gene19303-v1.0-hybrid, gene14911-v1.0-hybrid, gene13266-v1.0-hybrid, gene13840-v1.0-hybrid, gene13267-v1.0-hybrid, gene02385-v1.0-hybrid, gene05701-v1.0-hybrid, gene04419-v1.0-hybrid, gene21024-v1.0-hybrid, gene22657-v1.0-hybrid, gene14134-v1.0-hybrid, gene14414-v1.0-hybrid, gene10382-v1.0-hybrid, gene29363-v1.0-hybrid, gene15933-v1.0-hybrid, gene00616-v1.0-hybrid,
gene22931-v1.0-hybrid, gene26226-v1.0-hybrid, gene09530-v1.0-hybrid, gene25712-v1.0-hybrid, gene27664-v1.0-hybrid, gene21023-v1.0-hybrid, gene14742-v1.0-hybrid, gene12091-v1.0-hybrid, gene17032-v1.0-hybrid, gene08384-v1.0-hybrid, gene14161-v1.0-hybrid, gene19648-v1.0-hybrid, gene01759-v1.0-hybrid, gene25144-v1.0-hybrid, gene17910-v1.0-hybrid, gene25265-v1.0-hybrid, gene05529-v1.0-hybrid, gene14075-v1.0-hybrid, gene26708-v1.0-hybrid, gene32239-v1.0-hybrid, gene03750-v1.0-hybrid, gene27465-v1.0-hybrid, gene13287-v1.0-hybrid, gene24921-v1.0-hybrid, gene15819-v1.0-hybrid,
gene20043-v1.0-hybrid, gene25487-v1.0-hybrid, gene20500-v1.0-hybrid, gene26354-v1.0-hybrid, gene15153-v1.0-hybrid, gene17861-v1.0-hybrid, gene19163-v1.0-hybrid, gene18873-v1.0-hybrid, gene10719-v1.0-hybrid, gene20923-v1.0-hybrid, gene10945-v1.0-hybrid, gene15960-v1.0-hybrid, gene03624-v1.0-hybrid, gene20703-v1.0-hybrid, gene27409-v1.0-hybrid, gene07846-v1.0-hybrid, gene23332-v1.0-hybrid, gene22015-v1.0-hybrid, gene09937-v1.0-hybrid, gene05821-v1.0-hybrid, gene10378-v1.0-hybrid, gene22334-v1.0-hybrid, gene09795-v1.0-hybrid, gene20708-v1.0-hybrid, gene25038-v1.0-hybrid,
gene27258-v1.0-hybrid, gene20022-v1.0-hybrid, gene34102-v1.0-hybrid, gene13699-v1.0-hybrid, gene18748-v1.0-hybrid, gene25936-v1.0-hybrid, gene22200-v1.0-hybrid, gene08863-v1.0-hybrid, gene03778-v1.0-hybrid, gene27147-v1.0-hybrid, gene08696-v1.0-hybrid, gene21043-v1.0-hybrid, gene19414-v1.0-hybrid, gene07467-v1.0-hybrid, gene26258-v1.0-hybrid, gene17175-v1.0-hybrid, gene20495-v1.0-hybrid, gene30739-v1.0-hybrid, gene07679-v1.0-hybrid, gene18970-v1.0-hybrid, gene30192-v1.0-hybrid, gene12909-v1.0-hybrid, gene17165-v1.0-hybrid, gene27352-v1.0-hybrid, gene29308-v1.0-hybrid,
gene01882-v1.0-hybrid, gene30776-v1.0-hybrid, gene20621-v1.0-hybrid, gene13161-v1.0-hybrid, gene27939-v1.0-hybrid, gene02475-v1.0-hybrid, gene11310-v1.0-hybrid, gene29942-v1.0-hybrid, gene24510-v1.0-hybrid, gene07893-v1.0-hybrid, gene08457-v1.0-hybrid, gene28090-v1.0-hybrid, gene15072-v1.0-hybrid, gene16910-v1.0-hybrid, gene32484-v1.0-hybrid, gene27781-v1.0-hybrid, gene02676-v1.0-hybrid, gene10030-v1.0-hybrid, gene08945-v1.0-hybrid, gene28608-v1.0-hybrid, gene30530-v1.0-hybrid, gene34268-v1.0-hybrid, gene17862-v1.0-hybrid, gene02116-v1.0-hybrid, gene13700-v1.0-hybrid,
gene07039-v1.0-hybrid, gene14168-v1.0-hybrid, gene31778-v1.0-hybrid, gene24873-v1.0-hybrid, gene23869-v1.0-hybrid, gene04490-v1.0-hybrid, gene01210-v1.0-hybrid, gene10819-v1.0-hybrid, gene25810-v1.0-hybrid, gene35010-v1.0-hybrid, gene29999-v1.0-hybrid, gene11763-v1.0-hybrid, gene28515-v1.0-hybrid, gene15934-v1.0-hybrid, gene09535-v1.0-hybrid, gene09337-v1.0-hybrid, gene07559-v1.0-hybrid, gene10489-v1.0-hybrid, gene01041-v1.0-hybrid, gene24134-v1.0-hybrid, gene33850-v1.0-hybrid, gene02058-v1.0-hybrid, gene16133-v1.0-hybrid, gene14738-v1.0-hybrid, gene31132-v1.0-hybrid,
gene21464-v1.0-hybrid, gene09021-v1.0-hybrid, gene12961-v1.0-hybrid, gene29445-v1.0-hybrid, gene02480-v1.0-hybrid, gene19425-v1.0-hybrid, gene18638-v1.0-hybrid, gene06430-v1.0-hybrid, gene00355-v1.0-hybrid, gene22251-v1.0-hybrid, gene23884-v1.0-hybrid, gene03878-v1.0-hybrid, gene19754-v1.0-hybrid, gene01695-v1.0-hybrid, gene26716-v1.0-hybrid, gene07087-v1.0-hybrid, gene27153-v1.0-hybrid, gene29060-v1.0-hybrid, gene20789-v1.0-hybrid, gene30358-v1.0-hybrid, gene21409-v1.0-hybrid, gene19226-v1.0-hybrid, gene10864-v1.0-hybrid, gene27478-v1.0-hybrid, gene05280-v1.0-hybrid,
gene30774-v1.0-hybrid, gene23521-v1.0-hybrid, gene08464-v1.0-hybrid, gene27191-v1.0-hybrid, gene12617-v1.0-hybrid, gene15374-v1.0-hybrid, gene10114-v1.0-hybrid, gene25924-v1.0-hybrid, gene28092-v1.0-hybrid, gene27644-v1.0-hybrid, gene07680-v1.0-hybrid, gene29403-v1.0-hybrid, gene11173-v1.0-hybrid, gene25868-v1.0-hybrid, gene28182-v1.0-hybrid, gene31008-v1.0-hybrid, gene30013-v1.0-hybrid, gene10529-v1.0-hybrid, gene06409-v1.0-hybrid, gene29985-v1.0-hybrid, gene32058-v1.0-hybrid, gene09564-v1.0-hybrid, gene21313-v1.0-hybrid, gene06526-v1.0-hybrid, gene02725-v1.0-hybrid,
gene03825-v1.0-hybrid, gene11369-v1.0-hybrid, gene27668-v1.0-hybrid, gene15160-v1.0-hybrid, gene01008-v1.0-hybrid, gene30350-v1.0-hybrid, gene08717-v1.0-hybrid, gene15161-v1.0-hybrid, gene30605-v1.0-hybrid, gene18920-v1.0-hybrid, gene17528-v1.0-hybrid, gene18306-v1.0-hybrid, gene06666-v1.0-hybrid, gene19976-v1.0-hybrid, gene21908-v1.0-hybrid, gene26887-v1.0-hybrid, gene26476-v1.0-hybrid, gene00726-v1.0-hybrid, gene03949-v1.0-hybrid, gene32025-v1.0-hybrid, gene14575-v1.0-hybrid, gene15930-v1.0-hybrid, gene21948-v1.0-hybrid, gene01278-v1.0-hybrid, gene16757-v1.0-hybrid,
gene28635-v1.0-hybrid, gene24614-v1.0-hybrid, gene11721-v1.0-hybrid, gene05004-v1.0-hybrid, gene06401-v1.0-hybrid, gene24834-v1.0-hybrid, gene00365-v1.0-hybrid, gene27582-v1.0-hybrid, gene01280-v1.0-hybrid, gene00366-v1.0-hybrid, gene02709-v1.0-hybrid, gene26481-v1.0-hybrid, gene12013-v1.0-hybrid, gene21509-v1.0-hybrid, gene05089-v1.0-hybrid, gene21816-v1.0-hybrid, gene03308-v1.0-hybrid, gene04303-v1.0-hybrid, gene05347-v1.0-hybrid, gene04543-v1.0-hybrid, gene28339-v1.0-hybrid, gene09638-v1.0-hybrid, gene02426-v1.0-hybrid, gene06676-v1.0-hybrid, gene05405-v1.0-hybrid,
gene21791-v1.0-hybrid, gene18764-v1.0-hybrid, gene13256-v1.0-hybrid, gene15733-v1.0-hybrid, gene21404-v1.0-hybrid, gene22530-v1.0-hybrid, gene05007-v1.0-hybrid, gene32092-v1.0-hybrid, gene32504-v1.0-hybrid, gene32122-v1.0-hybrid, gene31328-v1.0-hybrid, gene25701-v1.0-hybrid, gene21133-v1.0-hybrid, gene15637-v1.0-hybrid, gene24344-v1.0-hybrid, gene11819-v1.0-hybrid, gene23893-v1.0-hybrid, gene19994-v1.0-hybrid, gene15622-v1.0-hybrid, gene11089-v1.0-hybrid, gene32396-v1.0-hybrid, gene26888-v1.0-hybrid, gene26452-v1.0-hybrid, gene14628-v1.0-hybrid, gene30658-v1.0-hybrid,
gene02024-v1.0-hybrid, gene05439-v1.0-hybrid, gene17956-v1.0-hybrid, gene03112-v1.0-hybrid, gene07600-v1.0-hybrid, gene10601-v1.0-hybrid, gene16988-v1.0-hybrid, gene08044-v1.0-hybrid, gene16405-v1.0-hybrid, gene23151-v1.0-hybrid, gene17957-v1.0-hybrid, gene29065-v1.0-hybrid, gene20316-v1.0-hybrid, gene25553-v1.0-hybrid, gene20408-v1.0-hybrid, gene24342-v1.0-hybrid, gene24908-v1.0-hybrid, gene29299-v1.0-hybrid, gene05330-v1.0-hybrid, gene16716-v1.0-hybrid, gene09728-v1.0-hybrid, gene15299-v1.0-hybrid, gene09938-v1.0-hybrid, gene20690-v1.0-hybrid, gene18181-v1.0-hybrid,
gene24009-v1.0-hybrid, gene13713-v1.0-hybrid, gene06663-v1.0-hybrid, gene29000-v1.0-hybrid, gene08229-v1.0-hybrid, gene30117-v1.0-hybrid, gene15869-v1.0-hybrid, gene15597-v1.0-hybrid, gene34616-v1.0-hybrid, gene11889-v1.0-hybrid, gene19095-v1.0-hybrid, gene00233-v1.0-hybrid, gene32079-v1.0-hybrid, gene06618-v1.0-hybrid, gene20060-v1.0-hybrid, gene04777-v1.0-hybrid, gene06631-v1.0-hybrid, gene30558-v1.0-hybrid, gene13943-v1.0-hybrid, gene03416-v1.0-hybrid, gene34019-v1.0-hybrid, gene10829-v1.0-hybrid, gene32616-v1.0-hybrid, gene26361-v1.0-hybrid, gene18649-v1.0-hybrid,
gene00998-v1.0-hybrid, gene17443-v1.0-hybrid, gene18939-v1.0-hybrid, gene23488-v1.0-hybrid, gene23382-v1.0-hybrid, gene10768-v1.0-hybrid, gene24435-v1.0-hybrid, gene26170-v1.0-hybrid, gene31758-v1.0-hybrid, gene00590-v1.0-hybrid, gene00999-v1.0-hybrid, gene30343-v1.0-hybrid, gene10975-v1.0-hybrid, gene10841-v1.0-hybrid, gene27190-v1.0-hybrid, gene18464-v1.0-hybrid, gene05195-v1.0-hybrid, gene31138-v1.0-hybrid, gene31976-v1.0-hybrid, gene04814-v1.0-hybrid, gene02223-v1.0-hybrid, gene09754-v1.0-hybrid, gene21455-v1.0-hybrid, gene28193-v1.0-hybrid, gene11842-v1.0-hybrid,
gene27938-v1.0-hybrid, gene19721-v1.0-hybrid, gene11305-v1.0-hybrid, gene11596-v1.0-hybrid, gene34277-v1.0-hybrid, gene14090-v1.0-hybrid, gene25101-v1.0-hybrid, gene24509-v1.0-hybrid, gene02239-v1.0-hybrid, gene27234-v1.0-hybrid, gene27353-v1.0-hybrid, gene17830-v1.0-hybrid, gene34087-v1.0-hybrid, gene16486-v1.0-hybrid, gene31696-v1.0-hybrid, gene22201-v1.0-hybrid, gene31706-v1.0-hybrid, gene20145-v1.0-hybrid, gene30677-v1.0-hybrid, gene15660-v1.0-hybrid, gene29278-v1.0-hybrid, gene03069-v1.0-hybrid, gene17013-v1.0-hybrid, gene13796-v1.0-hybrid, gene12875-v1.0-hybrid,
gene26622-v1.0-hybrid, gene10310-v1.0-hybrid, gene29404-v1.0-hybrid, gene28012-v1.0-hybrid, gene09490-v1.0-hybrid, gene24833-v1.0-hybrid, gene05336-v1.0-hybrid, gene29316-v1.0-hybrid, gene14629-v1.0-hybrid, gene23660-v1.0-hybrid, gene20123-v1.0-hybrid, gene21436-v1.0-hybrid, gene22714-v1.0-hybrid, gene03113-v1.0-hybrid, gene16712-v1.0-hybrid, gene26709-v1.0-hybrid, gene11950-v1.0-hybrid, gene02516-v1.0-hybrid, gene04780-v1.0-hybrid, gene24482-v1.0-hybrid, gene07874-v1.0-hybrid, gene13038-v1.0-hybrid, gene22885-v1.0-hybrid, gene20428-v1.0-hybrid, gene10288-v1.0-hybrid,
gene08246-v1.0-hybrid, gene18147-v1.0-hybrid, gene04832-v1.0-hybrid, gene09092-v1.0-hybrid, gene26595-v1.0-hybrid, gene24818-v1.0-hybrid, gene00440-v1.0-hybrid, gene00594-v1.0-hybrid, gene10018-v1.0-hybrid, gene31587-v1.0-hybrid, gene14889-v1.0-hybrid, gene11446-v1.0-hybrid, gene10193-v1.0-hybrid, gene18276-v1.0-hybrid
